One subsystem of 2692236.3 (emmamglass/ProbioticsAndWomensHealth), a genome-scale metabolic model of Thalassovita mangrovi: 23 reactions and 48 genes.
The model file names no subsystems; reactions are grouped by the subsystem or pathway that their identifiers have in BiGG, VMH, KEGG or MetaCyc, so a group may be only a fragment of its pathway.
Gene identifiers with a prefix, such as ppan:ESD82_00290, appear to be sequence matches in KEGG and can belong to other species.

reaction | equation | compartment | EC | gene rule | PMID
3-Hydroxy-2-methylpropanoate:NAD+ oxidoreductase | (2R)-3-hydroxy-2-methylpropanoate + NAD ⇌ (2S)-2-methyl-3-oxopropanoate + NADH + H+ | cytosol | 1.1.1.31, 1.1.1.35 | ppan:ESD82_00290 or tgl:HFZ77_06650 or nen:NCHU2750_39990 or tgl:HFZ77_17045 or tgl:HFZ77_02850 | -
Methylmalonate-Semialdehyde Dehydrogenase (Acylating) | NAD + CoA + (2S)-2-methyl-3-oxopropanoate ⇌ NADH + CO2 + Propionyl-CoA | cytosol | 1.2.1.27 | tgl:HFZ77_01985 | -
Acetyl-Coa C-Acyltransferase | CoA + 2-Methylacetoacetyl-CoA ⇌ Acetyl-CoA + Propionyl-CoA | cytosol | 2.3.1.16, 2.3.1.9 | rut:FIU92_18315 or paby:Ga0080574_TMP170 or tgl:HFZ77_02770 | -
Propionyl-Coa Carboxylase | ATP + Propionyl-CoA + H2CO3 → ADP + Phosphate + H+ + D-methylmalonyl-CoA | cytosol | 6.4.1.3 | tgl:HFZ77_06930 or tgl:HFZ77_06960 | -
Methylmalonyl-Coa Epimerase | L-methylmalonyl-CoA ⇌ D-methylmalonyl-CoA | cytosol | 5.1.99.1 | tgl:HFZ77_08955 | -
Isovaleryl-Coa Dehydrogenase | Isovaleryl-CoA + FAD ⇌ Dimethylacryloyl-CoA + FADH2 | cytosol | 1.3.8.4, 1.3.99.10, 1.3.99.3 | fre:Franean1_4497 or rpa:RPA4798 or rhod:AOT96_09925 or laqu:R2C4_13920 or ops:A8A54_19025 or boz:DBV39_08245 or sdf:ACG33_01240 or mee:DA075_21555 or hyn:F9K07_22795 or sal:Sala_3077 or bme:BMEII0495 or sedi:EBB79_15920 or tgl:HFZ77_04825 | -
Enoyl-Coa Hydratase, 3-Hydroxyisovaleryl-Coa Forming | H2O + Dimethylacryloyl-CoA ⇌ 3-Hydroxyisovaleryl-CoA | cytosol | 4.2.1.17 | paby:Ga0080574_TMP179 or thas:C6Y53_15905 or tgl:HFZ77_06650 or laqu:R2C4_14105 or rsu:NHU_02175 or tgl:HFZ77_17045 or dex:HWD60_13890 | -
Beta-Methylcrotonyl-Coa Carboxylase | ATP + H2CO3 + Dimethylacryloyl-CoA → ADP + Phosphate + H+ + 3-Methylglutaconyl-CoA | cytosol | 6.4.1.4 | sit:TM1040_0737 or tgl:HFZ77_04810 | -
Methylglutaconyl-Coa Hydratase | HMG-CoA ⇌ 3-Methylglutaconyl-CoA + H2O | cytosol | 4.2.1.18 | sace:GIY23_06700 or tgl:HFZ77_04795 | -
(S)-Methylmalonate semialdehyde:NAD+ oxidoreductase | 3-Oxo-2-methylpropanoate + H2O + NAD ⇌ Methylmalonate + NADH + 2 H+ | cytosol | 1.2.1.3 | rhp:LPB142_07230 or tgl:HFZ77_10515 or rfr:Rfer_1025 or tgl:HFZ77_10370 | -
(S)-3-Hydroxyisobutyryl-CoA hydro-lyase | Methacrylyl-CoA + H2O ⇌ (S)-3-Hydroxyisobutyryl-CoA | cytosol | 4.2.1.17 | paby:Ga0080574_TMP179 or thas:C6Y53_15905 or tgl:HFZ77_06650 or laqu:R2C4_14105 or rsu:NHU_02175 or tgl:HFZ77_17045 or dex:HWD60_13890 | -
Unsaturated Acyl-Coa Hydratase | 2-methyl-3-hydroxy-butyryl-CoA ⇌ Tiglyl-CoA + H2O | cytosol | 4.2.1.17 | paby:Ga0080574_TMP179 or thas:C6Y53_15905 or tgl:HFZ77_06650 or laqu:R2C4_14105 or rsu:NHU_02175 or tgl:HFZ77_17045 or dex:HWD60_13890 | -
(2S,3S)-3-hydroxy-2-methylbutanoyl-CoA:NAD+ oxidoreductase | NAD + 2-methyl-3-hydroxy-butyryl-CoA ⇌ 2-Methylacetoacetyl-CoA + NADH + H+ | cytosol | 1.1.1.178, 1.1.1.35 | sure:SporoP32a_04750 or tgl:HFZ77_06650 or tgl:HFZ77_17045 | -
L-Valine:NAD+ oxidoreductase(deaminating) | L-Valine + H2O + NAD ⇌ NADH + NH3 + H+ + 3-Methyl-2-oxobutanoate | cytosol | 1.4.1.-, 1.4.1.23, 1.4.1.9 | ase:ACPL_4325 | -
3-methyl-2-oxobutanoate dehydrogenase | TPP + H+ + 3-Methyl-2-oxobutanoate ⇌ CO2 + 2-Methyl-1-hydroxypropyl-TPP | cytosol | 1.2.4.4 | tgl:HFZ77_16950 or phm:PSMK_10410 or sfc:Spiaf_2502 | -
3-methyl-2-oxobutanoate dehydrogenase, 2-Methyl-1-hydroxypropyl-ThPP transforming | 2-Methyl-1-hydroxypropyl-TPP + Lipoamide ⇌ TPP + S-(2-Methylpropionyl)-dihydrolipoamide | cytosol | 1.2.4.4 | tgl:HFZ77_16950 or phm:PSMK_10410 or sfc:Spiaf_2502 | -
3-methyl-2-oxobutanoate dehydrogenase, 4-Methyl-2-oxopentanoate transforming | 4MOP + TPP + H+ ⇌ 3-Methyl-1-hydroxybutyl-TPP + CO2 | cytosol | 1.2.4.4 | tgl:HFZ77_16950 or phm:PSMK_10410 or sfc:Spiaf_2502 | -
3-methyl-2-oxobutanoate dehydrogenase, 3-Methyl-2-oxopentanoate transforming | TPP + H+ + 3MOP ⇌ 2-Methyl-1-hydroxybutyl-TPP + CO2 | cytosol | 1.2.4.4 | tgl:HFZ77_16950 or phm:PSMK_10410 or sfc:Spiaf_2502 | -
Valine Transaminase | 2-Oxoglutarate + L-Valine ⇌ L-Glutamate + 3-Methyl-2-oxobutanoate | cytosol | 2.6.1.42, 2.6.1.6 | tgl:HFZ77_17370 or tgl:HFZ77_11060 or tgl:HFZ77_06160 or tgl:HFZ77_08675 | -
Isoleucine Transaminase | 2-Oxoglutarate + L-Isoleucine ⇌ L-Glutamate + 3MOP | cytosol | 2.6.1.42 | tgl:HFZ77_17370 or tgl:HFZ77_11060 or tgl:HFZ77_06160 or tgl:HFZ77_08675 | -
BRANCHED-CHAINAMINOTRANSFERLEU-RXN | 2-Oxoglutarate + L-Leucine ⇌ L-Glutamate + 4MOP | cytosol | 2.6.1.42, 2.6.1.6, 2.6.1.67 | tgl:HFZ77_17370 or tgl:HFZ77_11060 or tgl:HFZ77_06160 or tgl:HFZ77_08675 | -
L-leucine:NAD+ oxidoreductase(deaminating) | L-Leucine + H2O + NAD ⇌ 4MOP + NADH + NH3 + H+ | cytosol | 1.4.1.9 | ase:ACPL_4325 | -
(R)-Methylmalonyl-Coa Coa-Carbonylmutase | L-methylmalonyl-CoA ⇌ Succinyl-CoA | cytosol | 5.4.99.2 | tgl:HFZ77_06920 | -

Subsystem: Valine, leucine and isoleucine degradation